A KEGG organism pathway
Organism: Haloquadratum walsbyi C23 (Prokaryotes > Archaea > Methanobacteriota > Haloquadratum)
Derived from the reference map by orthology, which does not show that the pathway is active here.

## Genes
  Hqrw_2888: DNA N-glycosylase [K03660; EC 3.2.2.-, 4.2.99.18]
  nthB (Hqrw_1186): endonuclease 3 [K10773; EC 3.2.2.-, 4.2.99.18]
  nthA (Hqrw_1646): endonuclease 3 [K10773; EC 3.2.2.-, 4.2.99.18]
  mutY (Hqrw_2781): A/G-specific adenine glycosylase [K03575; EC 3.2.2.31]
  pcn (Hqrw_4102): DNA polymerase sliding clamp [K04802]
  fen1 (Hqrw_2682): flap endonuclease Fen1 [K04799; EC 3.1.-.-]
  ligB1 (Hqrw_2571): DNA ligase (ATP) [K10747; EC 6.5.1.1, 6.5.1.6, 6.5.1.7]
  udg (Hqrw_1443): uracil-DNA glycosylase [K21929; EC 3.2.2.27]
  Hqrw_3397: uracil-DNA glycosylase superfamily protein [K21929; EC 3.2.2.27]
  apn1 (Hqrw_1493): endonuclease 4 [K01151; EC 3.1.21.2]
  recJ1 (Hqrw_4117): single-stranded-DNA-specific exonuclease RecJ1 [K07462; EC 3.1.-.-]
  ligA (Hqrw_4113): DNA ligase (NAD) [K01972; EC 6.5.1.2]

The pathway described above: Base excision repair - Haloquadratum walsbyi C23
KEGG pathway hwc03410
Class: Genetic Information Processing > Replication and repair
